Starch and sucrose metabolism - Psychrobacter cryohalolentis
KEGG pathway pcr00500
Organism: Psychrobacter cryohalolentis (Prokaryotes > Bacteria > other Gammaproteobacteria > Psychrobacter)
The steps and any description are KEGG's general ones. This genome's genes are matched to them by orthology.
Class: Metabolism > Carbohydrate metabolism

Reactions:
* D-Glucose 1-phosphate => UDP-glucose. UTP + D-Glucose 1-phosphate <=> Diphosphate + UDP-glucose (R00289, EC 2.7.7.9). Catalysed by UTP--glucose-1-phosphate uridylyltransferase: Pcryo_0117.
* D-Glucose 1-phosphate <=> D-Glucose 6-phosphate (R08639, EC 5.4.2.2). Catalysed by phosphomannomutase / phosphoglucomutase: Pcryo_0569.
* D-Glucose 6-phosphate <=> D-Fructose 6-phosphate (R00771, EC 5.3.1.9). Catalysed by glucose-6-phosphate isomerase: Pcryo_0118.
* UDP-glucose + D-Glucose 6-phosphate => alpha,alpha'-Trehalose 6-phosphate. UDP-glucose + alpha-D-Glucose 6-phosphate <=> UDP + alpha,alpha'-Trehalose 6-phosphate (R02737, EC 2.4.1.15). Catalysed by trehalose 6-phosphate synthase: Pcryo_1802.
* alpha,alpha'-Trehalose 6-phosphate => alpha,alpha-Trehalose. alpha,alpha'-Trehalose 6-phosphate + H2O <=> alpha,alpha-Trehalose + Orthophosphate (R02778, EC 3.1.3.12). Catalysed by trehalose 6-phosphate phosphatase: Pcryo_1803.
